Organism: Stenotrophomonas humi. Proteins placed by automatic annotation (unreviewed entries).

Member: long-chain-acyl-CoA dehydrogenase (EC 1.3.8.8); medium-chain acyl-CoA dehydrogenase (EC 1.3.8.7). Genes: fadE (ABB26_06055, A0A0R0CGX5)
  a long-chain 2,3-saturated fatty acyl-CoA + oxidized [electron-transfer flavoprotein] + H(+) = a long-chain (2E)-enoyl-CoA + reduced [electron-transfer flavoprotein] [RHEA:17721]
  a medium-chain 2,3-saturated fatty acyl-CoA + oxidized [electron-transfer flavoprotein] + H(+) = a medium-chain (2E)-enoyl-CoA + reduced [electron-transfer flavoprotein] [RHEA:14477]
Member: 3-hydroxyacyl-CoA dehydrogenase (EC 1.1.1.35). Genes: ABB26_17885 (A0A0R0C7M1), ABB26_09665 (A0A0R0CEV6)
  a (3S)-3-hydroxyacyl-CoA + NAD(+) = a 3-oxoacyl-CoA + NADH + H(+) [RHEA:22432]

Pathway: fatty acid beta-oxidation (lipid metabolism) in Stenotrophomonas humi.
